Organism: Amycolatopsis mediterranei S699, genome GCF_000220945.1 (Actinomycetota); 6 of 7 orthologous groups of one pathway present.

- NrdD, Anaerobic ribonucleoside-triphosphate reductase (COG1328; EC 1.1.98.6): RAM_RS14510 (WP_013224745.1, 972 aa)
- Dcd, dCTP deaminase (COG0717; EC 3.5.4.13): RAM_RS33935 (WP_013228522.1, 200 aa), RAM_RS46215 (WP_003058109.1, 193 aa)
- Dut, dUTP pyrophosphatase (dUTPase) (COG0756; EC 3.6.1.23): RAM_RS13135 (WP_013224478.1, 167 aa)
- ThyA, Thymidylate synthase (COG0207; EC 2.1.1.45): RAM_RS20645 (WP_013225956.1, 265 aa)
- ThyX, Thymidylate synthase, FAD-dependent (COG1351; EC 2.1.1.148): RAM_RS31705 (WP_013228090.1, 250 aa)
- Tmk, Thymidylate kinase (COG0125; EC 2.7.4.9): RAM_RS40285 (WP_013229736.1, 217 aa), RAM_RS44255 (WP_013230508.1, 703 aa)
Not found in this genome: Dut2 (COG4508)

Pathway or system: Thymidylate biosynthesis.
